Hexose metabolism in Cephalopterus ornatus

Class: Carbohydrate metabolism. Proteins placed by automatic annotation (unreviewed entries).

Member: aldose 1-epimerase (EC 5.1.3.3). Genes: Galm (CEPORN_R01357, A0A7K5TRE3)
  alpha-D-glucose = beta-D-glucose [RHEA:10264]
  alpha-D-galactose = beta-D-galactose [RHEA:28675]
Member: hexokinase (EC 2.7.1.1); glucokinase (EC 2.7.1.2). Genes: Hk1_1 (CEPORN_R04923, A0A7K5UDB3)
  D-glucose + ATP = D-glucose 6-phosphate + ADP + H(+) [RHEA:17825]
  a D-hexose + ATP = a D-hexose 6-phosphate + ADP + H(+) [RHEA:22740]
Member: hexokinase (EC 2.7.1.1); glucokinase (EC 2.7.1.2). Genes: Hk1_0 (CEPORN_R04921, A0A7K5UF82), Hk2_1 (CEPORN_R08265, A0A7K5UL93)
  D-glucose + ATP = D-glucose 6-phosphate + ADP + H(+) [RHEA:17825]
  a D-hexose + ATP = a D-hexose 6-phosphate + ADP + H(+) [RHEA:22740]
  D-fructose + ATP = D-fructose 6-phosphate + ADP + H(+) [RHEA:16125]
Member: hexokinase (EC 2.7.1.1); glucokinase (EC 2.7.1.2). Genes: Hk2_0 (CEPORN_R07568, A0A7K5U4M4), Gck (CEPORN_R04177, A0A7K5U9Z3)
  D-glucose + ATP = D-glucose 6-phosphate + ADP + H(+) [RHEA:17825]
  a D-hexose + ATP = a D-hexose 6-phosphate + ADP + H(+) [RHEA:22740]
  D-fructose + ATP = D-fructose 6-phosphate + ADP + H(+) [RHEA:16125]
  D-mannose + ATP = D-mannose 6-phosphate + ADP + H(+) [RHEA:11028]
